Carbohydrate-active enzymes of one genome, by CAZy family (locus or protein name [GenBank protein]).
Glycoside Hydrolases (GH) in 50 proteins; GlycosylTransferases (GT) in 26 proteins; Polysaccharide Lyases (PL) in 2 proteins; Carbohydrate Esterases (CE) in 4 proteins; Auxiliary Activitys (AA) in 1 proteins; Carbohydrate-Binding Modules (CBM) in 9 proteins

GH1
  IGJ78_000233 [XUB85087.1]
  IGJ78_001372 [XUB86201.1]
  IGJ78_000871 [XUB85720.1]
  IGJ78_001090 [XUB85922.1]
  IGJ78_000253 [XUB85107.1]
  IGJ78_002060 [XUB86885.1]
  IGJ78_000232 [XUB85086.1]
  IGJ78_002373 [XUB87193.1]
GH2
  IGJ78_002161 [XUB86986.1]
GH3
  IGJ78_001085 [XUB85917.1]
GH4
  IGJ78_001255 [XUB86084.1]
GH13
  IGJ78_001194 [XUB86023.1]
  IGJ78_001368 [XUB86197.1]
  IGJ78_001195 [XUB86024.1]
GH18
  IGJ78_002255 [XUB87079.1]
  IGJ78_000272 [XUB85126.1]
GH18+GH20
  IGJ78_000099 [XUB84982.1]
GH23
  IGJ78_001293 [XUB86122.1]
GH25
  IGJ78_001800 [XUB86626.1]
GH25+CBM50+CBM50
  IGJ78_001688 [XUB86515.1]
GH31+CBM32
  IGJ78_001578 [XUB86407.1]
GH32
  IGJ78_001369 [XUB86198.1]
GH35
  IGJ78_001561 [XUB86390.1]
  IGJ78_000618 [XUB85470.1]
GH38
  IGJ78_001467 [XUB86296.1]
GH63
  IGJ78_000061 [XUB84944.1]
GH65
  IGJ78_000753 [XUB85605.1]
  IGJ78_002525 [XUB87345.1]
GH73
  IGJ78_001577 [XUB86406.1]
  IGJ78_001884 [XUB86710.1]
  IGJ78_002087 [XUB86912.1]
  IGJ78_000186 [XUB85069.1]
GH73+CBM50
  IGJ78_001353 [XUB86182.1]
GH73+CBM50+CBM50+CBM50+CBM50+CBM50+CBM50
  IGJ78_000606 [XUB85458.1]
GH88
  IGJ78_000617 [XUB85469.1]
  IGJ78_001856 [XUB86682.1]
GH92
  IGJ78_001838 [XUB86664.1]
GH94
  IGJ78_001086 [XUB85918.1]
GH101
  IGJ78_001556 [XUB86385.1]
GH125
  IGJ78_001468 [XUB86297.1]
GH126
  IGJ78_000683 (fragment) [XUB85535.1]
  IGJ78_000682 [XUB85534.1]
GH136
  IGJ78_001850 [XUB86676.1]
GH154
  IGJ78_000615 [XUB85467.1]
  IGJ78_001857 [XUB86683.1]
GH170
  IGJ78_001307 [XUB86136.1]
  IGJ78_001945 [XUB86771.1]
  IGJ78_000640 [XUB85492.1]
GT2
  IGJ78_002299 [XUB87119.1]
  IGJ78_001817 [XUB86643.1]
  IGJ78_001819 [XUB86645.1]
  IGJ78_000686 [XUB85538.1]
  IGJ78_001997 [XUB86823.1]
  IGJ78_001972 [XUB86798.1]
  IGJ78_001812 [XUB86638.1]
  IGJ78_001807 [XUB86633.1]
  IGJ78_001802 [XUB86628.1]
  IGJ78_001797 [XUB86623.1]
GT2+GT2
  IGJ78_001996 [XUB86822.1]
  IGJ78_001806 [XUB86632.1]
GT4
  IGJ78_002280 [XUB87104.1]
  IGJ78_002281 [XUB87105.1]
GT8
  IGJ78_001566 [XUB86395.1]
  IGJ78_001567 [XUB86396.1]
GT26
  IGJ78_001023 [XUB85855.1]
GT28
  IGJ78_000846 [XUB85695.1]
GT51
  IGJ78_001499 [XUB86328.1]
  IGJ78_000999 [XUB85831.1]
  IGJ78_000412 [XUB85265.1]
GT119
  IGJ78_001145 [XUB85977.1]
  IGJ78_001965 [XUB86791.1]
  IGJ78_002006 [XUB86832.1]
  IGJ78_001146 [XUB85978.1]
GTnc
  IGJ78_001818 [XUB86644.1]
PL8
  IGJ78_000623 [XUB85475.1]
CE4
  IGJ78_001609 [XUB86438.1]
CE7
  IGJ78_001083 [XUB85915.1]
CE9
  IGJ78_002411 [XUB87231.1]
  IGJ78_001162 [XUB85993.1]
AA10
  IGJ78_000273 [XUB85127.1]
CBM32+PL8
  IGJ78_002394 [XUB87214.1]
CBM34+GH13
  IGJ78_001193 [XUB86022.1]
CBM50
  IGJ78_001991 [XUB86817.1]
  IGJ78_000331 [XUB85185.1]
  IGJ78_001318 [XUB86147.1]

The entry described above is Enterococcus sp. DIV2447a.